Organism: Sphingomonas dokdonensis. Proteins placed by automatic annotation (unreviewed entries).

Sub-pathway: glycine from L-serine
Step 1 of 1: glycine hydroxymethyltransferase (EC 2.1.2.1). Genes: glyA1 (SPDO_18970, A0A245ZKF3)
  (6R)-5,10-methylene-5,6,7,8-tetrahydrofolate + glycine + H2O = (6S)-5,6,7,8-tetrahydrofolate + L-serine [RHEA:15481]

Pathway: glycine biosynthesis (amino-acid biosynthesis) in Sphingomonas dokdonensis.
